Organism: Solanum tuberosum
Source: MapMan bin assignment (PLAZA 5.0)

Genes assigned to this bin (1):
- LOC102600086 (conserved oligomeric Golgi complex subunit 5)

MapMan bin: Vesicle trafficking > Golgi-ER retrograde trafficking > vesicle tethering > COG tethering complex > component COG5
Identifier: 22.2.3.1.5
Parent bin: Vesicle trafficking > Golgi-ER retrograde trafficking > vesicle tethering > COG tethering complex
